Succinyl-CoA degradation in Pterocles burchelli

Class: Ketone metabolism. Proteins placed by automatic annotation (unreviewed entries).

Sub-pathway: acetoacetyl-CoA from succinyl-CoA
Step 1 of 1: 3-oxoacid CoA-transferase (EC 2.8.3.5). Genes: Oxct1 (PTEBUR_R10045, A0A7K5Z0Q7)
  a 3-oxo acid + succinyl-CoA = a 3-oxoacyl-CoA + succinate [RHEA:24564]
  acetoacetate + succinyl-CoA = acetoacetyl-CoA + succinate [RHEA:25480]
